Betaine biosynthesis via choline pathway in Centropus unirufus

Class: Amine and polyamine biosynthesis. Proteins placed by automatic annotation (unreviewed entries).

Sub-pathway: betaine aldehyde from choline (cytochrome c reductase route)
Step 1 of 1: choline dehydrogenase (EC 1.1.99.1). Genes: Chdh (CENUNI_R13509, A0A7K4ZRV7)
  choline + A = betaine aldehyde + AH2 [RHEA:17433]
